Inositol phosphate metabolism in Candidatus Solibacter usitatus Ellin6076
Subsystem of KBase model GCF_000014905.1, a genome-scale metabolic model of Candidatus Solibacter usitatus Ellin6076. It holds 7 reactions and 12 genes.
The model file names no subsystems; reactions are grouped by the subsystem or pathway that their identifiers have in BiGG, VMH, KEGG or MetaCyc, so a group may be only a fragment of its pathway.

1. 1D-myo-Inositol 1-phosphate phosphohydrolase, EC 3.1.3.25
   H2O + Inositol 1-phosphate → Phosphate + L-Inositol  (cytosol)
   Genes: ACID_RS30095
   KEGG R01185

2. myo-Inositol-1-phosphate synthase
   Inositol 1-phosphate ⇌ D-glucose-6-phosphate  (cytosol)
   Genes: ACID_RS06370

3. 2-Deoxy-5-keto-D-gluconic acid 6-phosphate Dihydroxyacetone phosphate-lyase, EC 4.1.2.29
   DKHP ⇌ Glycerone-phosphate + 3-Oxopropanoate  (cytosol)
   Genes: ACID_RS07535
   KEGG R05378

4. 1D-myo-Inositol 4-phosphate phosphohydrolase, EC 3.1.3.25
   H2O + Inositol 4-phosphate → Phosphate + L-Inositol  (cytosol)
   Genes: ACID_RS30095
   KEGG R01186

5. 2,4,6/3,5-Pentahydroxycyclohexanone hydro-lyase, EC 4.2.1.44
   2-Inosose → H2O + DKDI  (cytosol)
   Genes: ACID_RS07545 and ACID_RS33520 and ACID_RS22480 and ACID_RS09930 and ACID_RS33365 and ACID_RS09950
   KEGG R02782

6. 3D-(3,5/4)-Trihydroxycyclohexane-1,2-dione acylhydrolase (decyclizing), EC 3.7.1.-, 3.7.1.22
   H2O + DKDI → H+ + 5-Deoxy glucuronic acid  (cytosol)
   Genes: ACID_RS07540
   KEGG R08603

7. 5-Deoxy-glucuranate isomerase, EC 5.3.1.-
   5-Deoxy glucuronic acid ⇌ DKH  (cytosol)
   Genes: ACID_RS07525 and ACID_RS41455
   KEGG R08503

Genes: ACID_RS30095, ACID_RS06370, ACID_RS07535, ACID_RS07525, ACID_RS41455, ACID_RS07545, ACID_RS33520, ACID_RS22480, ACID_RS09930, ACID_RS33365, ACID_RS09950, ACID_RS07540